Glycolysis in Sinomonas humi

Class: Carbohydrate degradation. Proteins placed by automatic annotation (unreviewed entries).

Sub-pathway: D-glyceraldehyde 3-phosphate and glycerone phosphate from D-glucose
Step 2 of 4: glucose-6-phosphate isomerase (EC 5.3.1.9). Genes: pgi (LK10_01960, A0A0B2AP75)
  alpha-D-glucose 6-phosphate = beta-D-fructose 6-phosphate [RHEA:11816]
Step 4 of 4: fructose-bisphosphate aldolase (EC 4.1.2.13). Genes: LK10_13595 (A0A0B2AK70)
  beta-D-fructose 1,6-bisphosphate = D-glyceraldehyde 3-phosphate + dihydroxyacetone phosphate [RHEA:14729]

Sub-pathway: D-glyceraldehyde 3-phosphate from glycerone phosphate
Step 1 of 1: triose-phosphate isomerase (EC 5.3.1.1). Genes: tpiA (LK10_01935, A0A0B2AP70), LK10_05745 (A0A0B2AR91), LK10_02585 (A0A0B2ASH7)
  D-glyceraldehyde 3-phosphate = dihydroxyacetone phosphate [RHEA:18585]

Sub-pathway: pyruvate from D-glyceraldehyde 3-phosphate
Step 2 of 5: phosphoglycerate kinase (EC 2.7.2.3). Genes: pgk (LK10_01930, A0A0B2ANG5)
  (2R)-3-phosphoglycerate + ATP = (2R)-3-phospho-glyceroyl phosphate + ADP [RHEA:14801]
Step 3 of 5: phosphoglycerate mutase (2,3-diphosphoglycerate-dependent) (EC 5.4.2.11); phosphoglycerate mutase (2,3-diphosphoglycerate-independent) (EC 5.4.2.12). Genes: gpmA (LK10_13975, A0A0B2AJH0)
  (2R)-2-phosphoglycerate = (2R)-3-phosphoglycerate [RHEA:15901]
Step 4 of 5: phosphopyruvate hydratase (EC 4.2.1.11). Genes: eno (LK10_13150, A0A0B2AK14), eno (LK10_01570, A0A0B2ATV4)
  (2R)-2-phosphoglycerate = phosphoenolpyruvate + H2O [RHEA:10164]
Step 5 of 5: pyruvate kinase (EC 2.7.1.40). Genes: LK10_01785 (A0A0B2AT81)
  pyruvate + ATP = phosphoenolpyruvate + ADP + H(+) [RHEA:18157]

Not placed at a step:
Other members. Genes: LK10_14425 (A0A0B2AJ24), LK10_01070 (A0A0B2AU58)
